A KEGG organism pathway
Organism: Formosa sediminum (Prokaryotes > Bacteria > Bacteroidota > Formosa)
Derived from the reference map by orthology, which does not show that the pathway is active here.

Reactions:
beta-Alanine => Pantothenate. ATP + (R)-Pantoate + beta-Alanine <=> AMP + Diphosphate + Pantothenate (R02473, EC 6.3.2.1). Catalysed by pantoate--beta-alanine ligase: FNB79_05215.
L-Aspartate => beta-Alanine. L-Aspartate <=> beta-Alanine + CO2 (R00489, EC 4.1.1.11). Catalysed by aspartate 1-decarboxylase: FNB79_05220.
3-Aminopropanal => beta-Alanine. 3-Aminopropanal + NAD+ + H2O <=> beta-Alanine + NADH + H+ (R00904, EC 1.2.1.3). Catalysed by aldehyde dehydrogenase (NAD+): FNB79_02930.
4-Aminobutyraldehyde => 4-Aminobutanoate. 4-Aminobutyraldehyde + NAD+ + H2O <=> 4-Aminobutanoate + NADH + H+ (R02549, EC 1.2.1.3). Catalysed by aldehyde dehydrogenase (NAD+): FNB79_02930.

Name of this pathway: beta-Alanine metabolism - Formosa sediminum
KEGG pathway fop00410
Class: Metabolism > Metabolism of other amino acids
